# Butanoate metabolism - Ictalurus furcatus (blue catfish)
KEGG pathway ifu00650
Organism: Ictalurus furcatus (blue catfish) (Eukaryotes > Animals > Fishes > Siluriformes)
Projected from a reference pathway through KEGG orthologs, so not all of it need apply to this organism.
Class: Metabolism > Carbohydrate metabolism

GABA (gamma-Aminobutyrate) shunt (module M00027, complete in this genome)
(1) L-Glutamate => 4-Aminobutanoate. L-Glutamate <=> 4-Aminobutanoate + CO2 (R00261, EC 4.1.1.15). Catalysed by glutamate decarboxylase: gad2 (128607825), gad1a (128608869), gad1b (128614844), gad3 (128623915).
(2) 4-Aminobutanoate <=> Succinate semialdehyde. 4-Aminobutanoate + 2-Oxoglutarate <=> Succinate semialdehyde + L-Glutamate (R01648, EC 2.6.1.19). Catalysed by 4-aminobutyrate aminotransferase / (S)-3-amino-2-methylpropionate transaminase: abat (128624330).
(3) Succinate semialdehyde => Succinate. Succinate semialdehyde + NAD+ + H2O <=> Succinate + NADH + H+ (R00713, EC 1.2.1.24). Catalysed by succinate-semialdehyde dehydrogenase: aldh5a1 (128613309).

Ketone body biosynthesis, acetyl-CoA => acetoacetate/3-hydroxybutyrate/acetone (module M00088, partly present)
(1) Acetyl-CoA <=> Acetoacetyl-CoA. 2 Acetyl-CoA <=> CoA + Acetoacetyl-CoA (R00238, EC 2.3.1.9). Catalysed by acetyl-CoA C-acetyltransferase: acat2 (128601111), acat1 (128620522).
(2) Acetoacetyl-CoA + Acetyl-CoA => (S)-3-Hydroxy-3-methylglutaryl-CoA. (S)-3-Hydroxy-3-methylglutaryl-CoA + CoA <=> Acetyl-CoA + H2O + Acetoacetyl-CoA (R01978, EC 2.3.3.10). Catalysed by hydroxymethylglutaryl-CoA synthase: hmgcs1 (128620526).
(3) (S)-3-Hydroxy-3-methylglutaryl-CoA => Acetoacetate + Acetyl-CoA. (S)-3-Hydroxy-3-methylglutaryl-CoA <=> Acetyl-CoA + Acetoacetate (R01360, EC 4.1.3.4). Catalysed by hydroxymethylglutaryl-CoA lyase: hmgcl (128612479).
(4) Acetoacetate <=> (R)-3-Hydroxybutanoate. (R)-3-Hydroxybutanoate + NAD+ <=> Acetoacetate + NADH + H+ (R01361, EC 1.1.1.30). Catalysed by 3-hydroxybutyrate dehydrogenase: bdh1 (128614922).
(5) From the product of step 3: Acetoacetate => Acetone. Reaction R01366. No gene is listed for this step.

Further reactions
* Butanoyl-CoA => Crotonoyl-CoA. Butanoyl-CoA + FAD <=> FADH2 + Crotonoyl-CoA (R01175, EC 1.3.8.1). Catalysed by butyryl-CoA dehydrogenase: acads (128620583).
* Butanoic acid => Butanoyl-CoA. ATP + Butanoic acid + CoA <=> AMP + Diphosphate + Butanoyl-CoA (R01176, EC 6.2.1.2). Catalysed by medium-chain acyl-CoA synthetase: acsm3 (128624267).
* Crotonoyl-CoA <=> (S)-3-Hydroxybutanoyl-CoA. (S)-3-Hydroxybutanoyl-CoA <=> Crotonoyl-CoA + H2O (R03026, EC 4.2.1.17). Catalysed by enoyl-CoA hydratase: echs1 (128605818); enoyl-CoA hydratase / 3-hydroxyacyl-CoA dehydrogenase / 3,2-trans-enoyl-CoA isomerase: ehhadh (128608419); enoyl-CoA hydratase / long-chain 3-hydroxyacyl-CoA dehydrogenase: hadhab (128612244), hadhaa (128618654).
* (S)-3-Hydroxybutanoyl-CoA <=> Acetoacetyl-CoA. (S)-3-Hydroxybutanoyl-CoA + NAD+ <=> Acetoacetyl-CoA + NADH + H+ (R01975, EC 1.1.1.35). Catalysed by 3-hydroxyacyl-CoA dehydrogenase: hadh (128606022); enoyl-CoA hydratase / 3-hydroxyacyl-CoA dehydrogenase / 3,2-trans-enoyl-CoA isomerase: ehhadh.

Modules complete in this genome
* GABA (gamma-Aminobutyrate) shunt (M00027)
